# Lysine degradation - Kitasatospora aureofaciens
KEGG pathway kau00310
Organism: Kitasatospora aureofaciens (Prokaryotes > Bacteria > Actinomycetota > Kitasatospora)
Projected from a reference pathway through KEGG orthologs, so not all of it need apply to this organism.
Class: Metabolism > Amino acid metabolism

[Reactions]
- 5-Aminopentanoate <=> 5-Oxopentanoate. 5-Aminopentanoate + 2-Oxoglutarate <=> 5-Oxopentanoate + L-Glutamate (R02274, EC 2.6.1.48). Catalysed by 4-aminobutyrate aminotransferase / (S)-3-amino-2-methylpropionate transaminase / 5-aminovalerate transaminase: B6264_16655.
- 5-Oxopentanoate <=> Glutarate. 5-Oxopentanoate + NAD+ + H2O <=> Glutarate + NADH + H+ (R02401, EC 1.2.1.20). Catalysed by succinate-semialdehyde dehydrogenase / glutarate-semialdehyde dehydrogenase: gabD2 (B6264_14660), B6264_23510.
- (S)-2-Hydroxyglutarate => 2-Oxoglutarate. (S)-2-Hydroxyglutarate + Quinone <=> 2-Oxoglutarate + Hydroquinone (R12217, EC 1.1.5.13). Catalysed by (S)-2-hydroxyglutarate dehydrogenase: B6264_10070.
- Glutaryl-CoA => Crotonoyl-CoA. Glutaryl-CoA + Electron-transferring flavoprotein <=> Crotonoyl-CoA + Reduced electron-transferring flavoprotein + CO2 (R02488, EC 1.3.8.6). Catalysed by glutaryl-CoA dehydrogenase: B6264_01780.
- Crotonoyl-CoA => (S)-3-Hydroxybutanoyl-CoA. (S)-3-Hydroxybutanoyl-CoA <=> Crotonoyl-CoA + H2O (R03026, EC 4.2.1.17). Catalysed by enoyl-CoA hydratase: B6264_01875; 3-hydroxyacyl-CoA dehydrogenase / enoyl-CoA hydratase / 3-hydroxybutyryl-CoA epimerase: B6264_20545.
- (S)-3-Hydroxybutanoyl-CoA <=> Acetoacetyl-CoA. (S)-3-Hydroxybutanoyl-CoA + NAD+ <=> Acetoacetyl-CoA + NADH + H+ (R01975, EC 1.1.1.35). Catalysed by 3-hydroxyacyl-CoA dehydrogenase / enoyl-CoA hydratase / 3-hydroxybutyryl-CoA epimerase: B6264_20545.
- Acetoacetyl-CoA => Acetyl-CoA. 2 Acetyl-CoA <=> CoA + Acetoacetyl-CoA (R00238, EC 2.3.1.9). Catalysed by acetyl-CoA C-acetyltransferase: B6264_06860, B6264_20540, B6264_08395.
- L-Lysine <=> D-Lysine (R00460, EC 5.1.1.10). Catalysed by amino-acid racemase: B6264_20250.
- Enzyme N6-(dihydrolipoyl)lysine => Enzyme N6-(lipoyl)lysine. Enzyme N6-(dihydrolipoyl)lysine + NAD+ <=> Enzyme N6-(lipoyl)lysine + NADH + H+ (R07618, EC 1.8.1.4). Catalysed by dihydrolipoyl dehydrogenase: B6264_29490, B6264_18795.
- 4-Trimethylammoniobutanal => 4-Trimethylammoniobutanoate. 4-Trimethylammoniobutanal + NAD+ + H2O <=> 4-Trimethylammoniobutanoate + NADH + H+ (R03283, EC 1.2.1.3). Catalysed by aldehyde dehydrogenase (NAD+): B6264_05070, B6264_15020, B6264_19545.
- 4-Trimethylammoniobutanoate => Carnitine. 4-Trimethylammoniobutanoate + 2-Oxoglutarate + Oxygen <=> Carnitine + Succinate + CO2 (R02397, EC 1.14.11.1). Catalysed by gamma-butyrobetaine dioxygenase: B6264_04180.
